Organism: Mycolicibacterium gilvum Spyr1. Proteins placed by automatic annotation (unreviewed entries).

Sub-pathway: L-glutamate 5-semialdehyde from L-glutamate
Step 1 of 2: glutamate 5-kinase (EC 2.7.2.11). Genes: proB (Mspyr1_20730, E6TDT6)
  L-glutamate + ATP = L-glutamyl 5-phosphate + ADP [RHEA:14877]
Step 2 of 2: glutamate-5-semialdehyde dehydrogenase (EC 1.2.1.41). Genes: proA (Mspyr1_20790, E6TDU2)
  L-glutamate 5-semialdehyde + phosphate + NADP(+) = L-glutamyl 5-phosphate + NADPH + H(+) [RHEA:19541]

Sub-pathway: L-proline from L-glutamate 5-semialdehyde
Step 1 of 1: pyrroline-5-carboxylate reductase (EC 1.5.1.2). Genes: proC (Mspyr1_07090, E6TB69)
  L-proline + NAD(+) = (S)-1-pyrroline-5-carboxylate + NADH + 2 H(+) [RHEA:14105]
  L-proline + NADP(+) = (S)-1-pyrroline-5-carboxylate + NADPH + 2 H(+) [RHEA:14109]

Not placed at a step:
Other members. Genes: Mspyr1_44890 (E6TEZ8)

Pathway: L-proline biosynthesis (amino-acid biosynthesis) in Mycolicibacterium gilvum Spyr1.
